EMBL GEMs Caldibacillus debilis DSM 16016: Pyrimidine metabolism
Organism: Caldibacillus debilis DSM 16016
5 reactions and 3 genes.
The model file names no subsystems; reactions are grouped by the subsystem or pathway that their identifiers have in BiGG, VMH, KEGG or MetaCyc, so a group may be only a fragment of its pathway.

reaction | equation | compartment | EC | gene rule | PMID
DCMPDA: DCMP deaminase | DCMP + H+ + H2O <-> DUMP + Ammonium | cytosol | 3.5.4.12 | WP_026499729.1 | -
DCTPD2: DCTP deaminase | CTP + H+ + H2O -> Ammonium + UTP | cytosol | 3.5.4.13 | - | -
PYNP1: Pyrimidine-nucleoside phosphorylase (cytosine) | Cytosine + Alpha-D-Ribose 1-phosphate -> Cytidine + Phosphate | cytosol | 2.4.2.2 | WP_051091402.1 | -
ITCY: ITP:cytidine 5'-phosphotransferase | Cytidine + ITP -> CMP + H+ + IDP | cytosol | 2.7.1.48 | WP_020153914.1 | -
URIK3: Uridine kinase (ITP:Uridine) | ITP + Uridine -> H+ + IDP + UMP | cytosol | 2.7.1.48 | WP_020153914.1 | -